A KEGG organism pathway
Organism: Indicator indicator (greater honeyguide) (Eukaryotes > Animals > Birds > other Telluraves)
The steps and any description are KEGG's general ones. This genome's genes are matched to them by orthology.
Only part of this genome's gene assignments is listed here.

Reaction sequence 1 (genes listed for only part of it)
1. Oxaloacetate => Phosphoenolpyruvate. GTP + Oxaloacetate <=> GDP + Phosphoenolpyruvate + CO2 (R00431, EC 4.1.1.32). Catalysed by phosphoenolpyruvate carboxykinase (GTP): PCK1 (128975017). Alternatively: ITP + Oxaloacetate <=> IDP + Phosphoenolpyruvate + CO2 (R00726, EC 4.1.1.32). Catalysed by phosphoenolpyruvate carboxykinase (GTP): PCK1.
2. Phosphoenolpyruvate <=> 2-Phospho-D-glycerate. Reaction R00658.
3. 2-Phospho-D-glycerate <=> 3-Phospho-D-glycerate (R01518, EC 5.4.2.11). Catalysed by 2,3-bisphosphoglycerate-dependent phosphoglycerate mutase: PGAM1 (128967871); bisphosphoglycerate/phosphoglycerate mutase: BPGM (128971256).
4. 3-Phospho-D-glycerate <=> 3-Phospho-D-glyceroyl phosphate. ATP + 3-Phospho-D-glycerate <=> ADP + 3-Phospho-D-glyceroyl phosphate (R01512, EC 2.7.2.3). Catalysed by phosphoglycerate kinase: PGK1 (128972497).
5. 3-Phospho-D-glyceroyl phosphate <=> D-Glyceraldehyde 3-phosphate. D-Glyceraldehyde 3-phosphate + Orthophosphate + NAD+ <=> 3-Phospho-D-glyceroyl phosphate + NADH + H+ (R01061, EC 1.2.1.12). Catalysed by glyceraldehyde 3-phosphate dehydrogenase (phosphorylating): GAPDH (128971482).
6. D-Glyceraldehyde 3-phosphate <=> Glycerone phosphate (R01015, EC 5.3.1.1). Catalysed by triosephosphate isomerase (TIM): TPI1 (128971214).
7. Glycerone phosphate + D-Glyceraldehyde 3-phosphate <=> D-Fructose 1,6-bisphosphate. D-Fructose 1,6-bisphosphate <=> Glycerone phosphate + D-Glyceraldehyde 3-phosphate (R01068, EC 4.1.2.13). Catalysed by fructose-bisphosphate aldolase, class I: ALDOC (128976824), ALDOB (128979221).
8. D-Fructose 1,6-bisphosphate => D-Fructose 6-phosphate. Reaction R00762.

Reaction sequence 2 (genes listed for only part of it)
1. alpha-D-Glucose => alpha-D-Glucose 6-phosphate. ATP + alpha-D-Glucose <=> ADP + alpha-D-Glucose 6-phosphate (R01786, EC 2.7.1.1, 2.7.1.2). Catalysed by hexokinase: HK1 (128967909), HKDC1 (128968182), HK3 (128973154), 128978686; glucokinase: GCK (128980299).
2. alpha-D-Glucose 6-phosphate <=> D-Fructose 6-phosphate. Reaction R13199.
3. D-Fructose 6-phosphate => D-Fructose 1,6-bisphosphate. ATP + D-Fructose 6-phosphate <=> ADP + D-Fructose 1,6-bisphosphate (R00756, EC 2.7.1.11). Catalysed by 6-phosphofructokinase 1: PFKL (128970877), PFKP (128973699).
4. D-Fructose 1,6-bisphosphate <=> Glycerone phosphate + D-Glyceraldehyde 3-phosphate. Reaction R01068 (ALDOC, ALDOB), as in step 7 of reaction sequence 1.
5. Glycerone phosphate <=> D-Glyceraldehyde 3-phosphate. Reaction R01015 (TPI1), as in step 6 of reaction sequence 1.
6. D-Glyceraldehyde 3-phosphate <=> 3-Phospho-D-glyceroyl phosphate. Reaction R01061 (GAPDH), as in step 5 of reaction sequence 1.
7. 3-Phospho-D-glyceroyl phosphate <=> 3-Phospho-D-glycerate. Reaction R01512 (PGK1), as in step 4 of reaction sequence 1.
8. 3-Phospho-D-glycerate <=> 2-Phospho-D-glycerate. Reaction R01518 (PGAM1, BPGM), as in step 3 of reaction sequence 1.
9. 2-Phospho-D-glycerate <=> Phosphoenolpyruvate. Reaction R00658.
10. Phosphoenolpyruvate => Pyruvate. ATP + Pyruvate <=> ADP + Phosphoenolpyruvate (R00200, EC 2.7.1.40). Catalysed by pyruvate kinase: PKM (128972303).

Further reactions
* Pyruvate + Thiamin diphosphate => 2-(alpha-Hydroxyethyl)thiamine diphosphate. Pyruvate + Thiamin diphosphate <=> 2-(alpha-Hydroxyethyl)thiamine diphosphate + CO2 (R00014, EC 1.2.4.1). Catalysed by pyruvate dehydrogenase E1 component subunit beta: PDHB (128971769).
* 2-(alpha-Hydroxyethyl)thiamine diphosphate + Enzyme N6-(lipoyl)lysine <=> [Dihydrolipoyllysine-residue acetyltransferase] S-acetyldihydrolipoyllysine + Thiamin diphosphate (R03270, EC 1.2.4.1). Catalysed by pyruvate dehydrogenase E1 component subunit beta: PDHB.
* [Dihydrolipoyllysine-residue acetyltransferase] S-acetyldihydrolipoyllysine <=> Acetyl-CoA + Enzyme N6-(dihydrolipoyl)lysine. Acetyl-CoA + Enzyme N6-(dihydrolipoyl)lysine <=> CoA + [Dihydrolipoyllysine-residue acetyltransferase] S-acetyldihydrolipoyllysine (R02569, EC 2.3.1.12). Catalysed by pyruvate dehydrogenase E2 component (dihydrolipoyllysine-residue acetyltransferase): DLAT (128978001).
* Enzyme N6-(dihydrolipoyl)lysine <=> Enzyme N6-(lipoyl)lysine. Enzyme N6-(dihydrolipoyl)lysine + NAD+ <=> Enzyme N6-(lipoyl)lysine + NADH + H+ (R07618, EC 1.8.1.4). Catalysed by dihydrolipoyl dehydrogenase: DLD (128980850).
* alpha-D-Glucose <=> beta-D-Glucose (R01602, EC 5.1.3.3). Catalysed by aldose 1-epimerase: GALM (128979994).
* beta-D-Glucose => beta-D-Glucose 6-phosphate. ATP + beta-D-Glucose <=> ADP + beta-D-Glucose 6-phosphate (R01600, EC 2.7.1.1, 2.7.1.2). Catalysed by hexokinase: HK1, HKDC1, HK3, 128978686; glucokinase: GCK.
* alpha-D-Glucose 6-phosphate => alpha-D-Glucose. alpha-D-Glucose 6-phosphate + H2O <=> alpha-D-Glucose + Orthophosphate (R01788, EC 3.1.3.9). Catalysed by glucose-6-phosphatase: G6PC2 (128967113), G6PC1 (128978809).
* 3-Phospho-D-glyceroyl phosphate <=> 2,3-Bisphospho-D-glycerate (R01662, EC 5.4.2.4). Catalysed by bisphosphoglycerate/phosphoglycerate mutase: BPGM.
* 2,3-Bisphospho-D-glycerate <=> 3-Phospho-D-glycerate. 2,3-Bisphospho-D-glycerate + Protein histidine <=> 3-Phospho-D-glycerate + Protein N(tau)-phospho-L-histidine (R01516, EC 5.4.2.11). Catalysed by bisphosphoglycerate/phosphoglycerate mutase: BPGM.
* 2,3-Bisphospho-D-glycerate => 2-Phospho-D-glycerate. 2,3-Bisphospho-D-glycerate + H2O <=> 2-Phospho-D-glycerate + Orthophosphate (R09532, EC 3.1.3.80). Catalysed by multiple inositol-polyphosphate phosphatase / 2,3-bisphosphoglycerate 3-phosphatase: MINPP1 (128967906), 128968095.
* Acetate => Acetyl-CoA. ATP + Acetate + CoA <=> AMP + Diphosphate + Acetyl-CoA (R00235, EC 6.2.1.1). Catalysed by acetyl-CoA synthetase: ACSS2 (128975044), ACSS1 (128979201), 128981773.
* Acetaldehyde <=> Acetate. Acetaldehyde + NAD+ + H2O <=> Acetate + NADH + H+ (R00710, EC 1.2.1.3). Catalysed by aldehyde dehydrogenase family 9 member A1: ALDH9A1 (128969329); aldehyde dehydrogenase family 7 member A1: ALDH7A1 (128979192).
* (S)-Lactate <=> Pyruvate. (S)-Lactate + NAD+ <=> Pyruvate + NADH + H+ (R00703, EC 1.1.1.27). Catalysed by L-lactate dehydrogenase: LDHB (128971017), 128974248.
* Ethanol <=> Acetaldehyde. Ethanol + NADP+ <=> Acetaldehyde + NADPH + H+ (R00746, EC 1.1.1.2). Catalysed by alcohol dehydrogenase (NADP+): AKR1A1 (128969697).
* Ethanol <=> Acetaldehyde. Ethanol + NAD+ <=> Acetaldehyde + NADH + H+ (R00754, EC 1.1.1.1). Catalysed by S-(hydroxymethyl)glutathione dehydrogenase / alcohol dehydrogenase: 128968697.
* D-Glucose 1-phosphate <=> alpha-D-Glucose 6-phosphate (R00959, EC 5.4.2.2). Catalysed by phosphoglucomutase: PGM1 (128969260).

The pathway described above: Glycolysis / Gluconeogenesis - Indicator indicator (greater honeyguide)
KEGG pathway iin00010
Class: Metabolism > Carbohydrate metabolism

Modules complete in this genome
* Gluconeogenesis, oxaloacetate => fructose-6P (M00003)
